Organism: Devosia chinhatensis. Proteins placed by automatic annotation (unreviewed entries).

Sub-pathway: XMP from IMP
Step 1 of 1: IMP dehydrogenase (EC 1.1.1.205). Genes: guaB (VE26_03905, A0A0F5FK35)
  IMP + NAD(+) + H2O = XMP + NADH + H(+) [RHEA:11708]

Pathway: XMP biosynthesis via de novo pathway (purine metabolism) in Devosia chinhatensis.
